Pathway: Peptidoglycan biosynthesis - Plantibacter flavus
KEGG pathway pflu00550
Organism: Plantibacter flavus (Prokaryotes > Bacteria > Actinomycetota > Plantibacter)
Derived from the reference map by orthology, which does not show that the pathway is active here.
Only part of this genome's gene assignments is listed here.
Class: Metabolism > Glycan biosynthesis and metabolism

Peptidoglycan is a macromolecule made of long aminosugar strands cross-linked by short peptides. It forms the cell wall in bacteria surrounding the cytoplasmic membrane. The glycan strands are typically comprised of repeating N-acetylglucosamine (GlcNAc) and N-acetylmuramic acid (MurNAc) disaccharides. Each MurNAc is linked to a peptide of three to five amino acid residues. Disaccharide subunits are first assembled on the cytoplasmic side of the bacterial membrane on a polyisoprenoid anchor (lipid I and II). Polymerization of disaccharide subunits by transglycosylases and cross-linking of glycan strands by transpeptidases occur on the other side of the membrane. Bacterial cell wall biosynthesis inhibitors form a major class of antibiotics.

## Reactions
- UDPMurNAc(oyl-L-Ala-D-gamma-Glu-L-Lys-D-Ala-D-Ala) + di-trans,poly-cis-Undecaprenyl phosphate => MurAc(oyl-L-Ala-D-gamma-Glu-L-Lys-D-Ala-D-Ala)-diphospho-undecaprenol. UDPMurNAc(oyl-L-Ala-D-gamma-Glu-L-Lys-D-Ala-D-Ala) + di-trans,poly-cis-Undecaprenyl phosphate <=> UMP + MurAc(oyl-L-Ala-D-gamma-Glu-L-Lys-D-Ala-D-Ala)-diphospho-undecaprenol (R05629, EC 2.7.8.13). Catalysed by phospho-N-acetylmuramoyl-pentapeptide-transferase: BWO91_10925.
- UDP-N-acetylmuramoyl-L-alanyl-D-glutamyl-6-carboxy-L-lysyl-D-alanyl-D-alanine + di-trans,poly-cis-Undecaprenyl phosphate => Undecaprenyl-diphospho-N-acetylmuramoyl-L-alanyl-D-glutamyl-meso-2,6-diaminopimeloyl-D-alanyl-D-alanine. UDP-N-acetylmuramoyl-L-alanyl-D-glutamyl-6-carboxy-L-lysyl-D-alanyl-D-alanine + di-trans,poly-cis-Undecaprenyl phosphate <=> UMP + Undecaprenyl-diphospho-N-acetylmuramoyl-L-alanyl-D-glutamyl-meso-2,6-diaminopimeloyl-D-alanyl-D-alanine (R05630, EC 2.7.8.13). Catalysed by phospho-N-acetylmuramoyl-pentapeptide-transferase: BWO91_10925.
- di-trans,poly-cis-Undecaprenyl diphosphate => di-trans,poly-cis-Undecaprenyl phosphate. di-trans,poly-cis-Undecaprenyl diphosphate + H2O <=> di-trans,poly-cis-Undecaprenyl phosphate + Orthophosphate (R05627, EC 3.6.1.27). Catalysed by undecaprenyl-diphosphatase: BWO91_10665.

## Other genes on the map
- BWO91_00105: cell division protein FtsW [K03588; EC 2.4.99.28]
- BWO91_00100: cell division protein FtsI [K05364]
- BWO91_16695: hypothetical protein [K07260; EC 3.4.17.14]
